Dimethylallyl diphosphate biosynthesis in Faecalibacillus faecis

Class: Isoprenoid biosynthesis. Proteins placed by automatic annotation (unreviewed entries).

Sub-pathway: dimethylallyl diphosphate from (2E)-4-hydroxy-3-methylbutenyl diphosphate
Step 1 of 1: 4-hydroxy-3-methylbut-2-enyl diphosphate reductase (EC 1.17.7.4). Genes: ispH (C7U55_00270, A0A2T3G3E8)
  dimethylallyl diphosphate + 2 oxidized [2Fe-2S]-[ferredoxin] + H2O = (2E)-4-hydroxy-3-methylbut-2-enyl diphosphate + 2 reduced [2Fe-2S]-[ferredoxin] + 2 H(+) [RHEA:24825]
  isopentenyl diphosphate + 2 oxidized [2Fe-2S]-[ferredoxin] + H2O = (2E)-4-hydroxy-3-methylbut-2-enyl diphosphate + 2 reduced [2Fe-2S]-[ferredoxin] + 2 H(+) [RHEA:24488]
